A KEGG organism pathway
Organism: Vibrio harveyi (Prokaryotes > Bacteria > other Gammaproteobacteria > Vibrio)
Genes are placed on KEGG's reference pathway by orthology. The organism may not use every step.

[Interactions and regulation (reference wiring, genes placed by orthology)]
- Key: -> activation, -| inhibition, => induced expression, =| repressed expression, --- binding, -+- dissociation, ..> indirect effect, -/- lost interaction, ... state change.
- AL538_06575 [luxS] is linked to the complex of AL538_22575 [luxQ] + AL538_22570 [luxP] via AI-2
- the complex of AL538_22575 [luxQ] + AL538_22570 [luxP] -> AL538_04120 [luxU] (phosphorylation)
- AL538_04120 [luxU] -> AL538_04125 [luxO] (phosphorylation)
- AL538_03405 [ainS] is linked to AL538_03410 [luxN] via N-(3-Hydroxybutanoyl)-L-homoserine lactone
- AL538_03410 [luxN] -> AL538_04120 [luxU] (phosphorylation)
- AL538_23275 [cqsA] is linked to AL538_23270 [cqsS] via CAI-1
- AL538_23270 [cqsS] -> AL538_04120 [luxU] (phosphorylation)
- AL538_07845 [aphA] =| AL538_06465 [hapR]
- AL538_06575 [luxS] is linked to R-THMF (relation type not given)
- AL538_07990 [crp] => AL538_26935 [zur]/AL538_07685 [zur]

[Genes]
- AL538_06575: S-ribosylhomocysteine lyase [K07173; EC 4.4.1.21]
- AL538_22570: ABC transporter substrate-binding protein [K10910]
- AL538_22575: ATPase [K10909; EC 2.7.13.3, 3.1.3.-]
- AL538_03405: acyl-homoserine-lactone synthase [K13062; EC 2.3.1.184]
- AL538_03410: hybrid sensor histidine kinase/response regulator [K15850; EC 2.7.13.3, 3.1.3.-]
- AL538_23275: CAI-1 autoinducer synthase [K10915; EC 2.3.-.-]
- AL538_23270: hybrid sensor histidine kinase/response regulator [K10916; EC 2.7.13.3, 3.1.3.-]
- AL538_04120: Hpt domain-containing protein [K10911]
- AL538_04125: sigma-54-dependent Fis family transcriptional regulator [K10912]
- AL538_08095: RNA chaperone Hfq [K03666]
- AL538_06465: TetR/AcrR family transcriptional regulator [K10913]
- AL538_07845: PadR family transcriptional regulator [K10917]
- AL538_03370: anthranilate synthase component 1 [K01657; EC 4.1.3.27]
- AL538_03375: type 1 glutamine amidotransferase [K01658; EC 4.1.3.27]
- AL538_26160: 3-deoxy-7-phosphoheptulonate synthase [K01626; EC 2.5.1.54]
- AL538_12055: 3-deoxy-7-phosphoheptulonate synthase [K01626; EC 2.5.1.54]
- AL538_00935: 3-deoxy-7-phosphoheptulonate synthase [K01626; EC 2.5.1.54]
- AL538_19740: amino acid permease [K20265]
- AL538_16770: amino acid transporter [K20265]
- AL538_01795: spermidine/putrescine ABC transporter substrate-binding protein [K02055]
- AL538_01770: polyamine ABC transporter permease [K02053]
- AL538_01775: ABC transporter permease [K02054]
- AL538_01780: polyamine ABC transporter ATP-binding protein [K02052]
- AL538_13865: long-chain-fatty-acid--CoA ligase FadD [K01897; EC 6.2.1.3]
- AL538_11265: long-chain fatty acid--CoA ligase [K01897; EC 6.2.1.3]
- AL538_06020: AMP-dependent synthetase [K01897; EC 6.2.1.3]
- AL538_07990: cAMP-activated global transcriptional regulator CRP [K10914]
- AL538_26935: transcriptional repressor [K09823]
- AL538_07685: transcriptional regulator Zur [K09823]
- ribA (AL538_28510): GTP cyclohydrolase II [K01497; EC 3.5.4.25]
- AL538_03170: GTP cyclohydrolase II RibA [K01497; EC 3.5.4.25]
- ribD (AL538_12850): bifunctional diaminohydroxyphosphoribosylaminopyrimidine deaminase/5-amino-6-(5-phosphoribosylamino)uracil reductase RibD [K11752; EC 3.5.4.26, 1.1.1.193]
- AL538_04085: oligopeptide ABC transporter substrate-binding protein OppA [K15580]
- AL538_19510: oligopeptide ABC transporter substrate-binding protein OppA [K15580]
- AL538_01585: oligopeptide ABC transporter substrate-binding protein OppA [K15580]
- AL538_01680: peptide ABC transporter substrate-binding protein [K15580]
- AL538_04080: oligopeptide ABC transporter permease OppB [K15581]
- AL538_01685: oligopeptide ABC transporter permease OppB [K15581]
- AL538_04075: oligopeptide ABC transporter permease OppC [K15582]
- AL538_01690: peptide ABC transporter permease [K15582]
- AL538_17465: microcin C ABC transporter ATP-binding protein [K10823]
- oppD (AL538_04070): ABC transporter ATP-binding protein [K15583]
- oppD (AL538_01695): ABC transporter ATP-binding protein [K15583]
- AL538_04065: ABC transporter ATP-binding protein [K10823]
- AL538_01700: ABC transporter ATP-binding protein [K10823]
- AL538_06300: peptide ABC transporter substrate-binding protein [K02035]
- AL538_15395: ABC transporter substrate-binding protein [K02035]
- AL538_09905: nickel/dipeptide/oligopeptide ABC transporter substrate-binding protein [K02035]
- AL538_06305: ABC transporter permease [K02033]
- AL538_15400: transporter [K02033]
- AL538_09910: ABC transporter permease [K02033]
- AL538_06310: ABC transporter permease [K02034]
- AL538_09915: ABC transporter permease [K02034]
- AL538_06315: ABC transporter ATP-binding protein [K02031]
- AL538_10450: ABC transporter ATP-binding protein [K02031]
- AL538_15385: ABC transporter ATP-binding protein [K02031]
- AL538_09900: ABC transporter ATP-binding protein [K02031]
- AL538_19400: sugar ABC transporter ATP-binding protein [K02031]
- AL538_06320: ABC transporter ATP-binding protein [K02032]
- AL538_10455: ABC transporter ATP-binding protein [K02032]
- AL538_19405: ABC transporter ATP-binding protein [K02032]
- AL538_09660: membrane protein insertase YidC [K03217]
- AL538_20855: peptidase S8 [K14645; EC 3.4.21.-]
- AL538_01370: alkaline serine protease [K14645; EC 3.4.21.-]
- AL538_08685: preprotein translocase subunit SecE [K03073]
- AL538_06200: preprotein translocase subunit SecG [K03075]
- AL538_10925: preprotein translocase subunit SecY [K03076]
- AL538_12310: preprotein translocase subunit YajC [K03210]
- AL538_11670: preprotein translocase subunit SecA [K03070; EC 7.4.2.8]
- AL538_08995: signal recognition particle-docking protein FtsY [K03110]
- AL538_08225: protein-export protein SecB [K03071]
- AL538_06560: signal recognition particle protein [K03106; EC 3.6.5.4]

The pathway described above: Quorum sensing - Vibrio harveyi
KEGG pathway vhr02024
Class: Cellular Processes > Cellular community - prokaryotes
